A KEGG organism pathway
Organism: Eulemur rufifrons (Bennett's brown lemur) (Eukaryotes > Animals > Mammals > Primates)
Projected from a reference pathway through KEGG orthologs, so not all of it need apply to this organism.
Only part of this genome's gene assignments is listed here.

[Interactions and regulation (reference wiring, genes placed by orthology)]
* Key: -> activation, -| inhibition, => induced expression, =| repressed expression, --- binding, -+- dissociation, ..> indirect effect, -/- lost interaction, ... state change.
* TNFRSF1A -> FADD
* FADD -> CASP8
* CASP8 -> CASP7
* BID group (BID, BCL2L11, PMAIP1, BBC3) -| BCL2/BCL2L1/138378486 [BCL2L1]
* BCL2/BCL2L1/138378486 [BCL2L1] -| BAX; BAK1
* DIABLO -| BIRC2/BIRC3/XIAP
* BIRC2/BIRC3/XIAP -| CASP9; CASP7; CASP3
* CASP9 -> CASP7; CASP3
* HTRA2 -| BIRC2/BIRC3/XIAP
* SEPTIN4 -| BIRC2/BIRC3/XIAP
* APAF1 -> CASP9
* MAPK8/MAPK9/MAPK10 -> APAF1 (indirect effect)
* BIRC7 -| CASP7
* NGFR -> FADD
* BCL2L1/138378486 [BCL2L1] -| BAK1

[Genes]
* APAF1 (138397488): apoptotic protease-activating factor [K02084]
* BAX (138374713): apoptosis regulator BAX [K02159]
* BCL2 (138383246): apoptosis regulator Bcl-2 [K02161]
* CASP3 (138399057): caspase 3 [K02187; EC 3.4.22.56]
* FADD (138385384): FAS-associated death domain protein [K02373]
* NGFR (138391480): tumor necrosis factor receptor superfamily member 16 [K02583]
* TNFRSF1A (138397212): tumor necrosis factor receptor superfamily member 1A [K03158]
* CASP7 (138375974): caspase 7 [K04397; EC 3.4.22.60]
* CASP8 (138393775): caspase 8 [K04398; EC 3.4.22.61]
* CASP9 (138389168): caspase 9 [K04399; EC 3.4.22.62]
* MAPK8 (138375976): mitogen-activated protein kinase 8/9/10 (c-Jun N-terminal kinase) [K04440; EC 2.7.11.24]
* MAPK9 (138383512): mitogen-activated protein kinase 8/9/10 (c-Jun N-terminal kinase) [K04440; EC 2.7.11.24]
* MAPK10 (138393970): mitogen-activated protein kinase 8/9/10 (c-Jun N-terminal kinase) [K04440; EC 2.7.11.24]
* 138378486: Bcl-2-like 1 (apoptosis regulator Bcl-X) [K04570]
* BCL2L1 (138400811): Bcl-2-like 1 (apoptosis regulator Bcl-X) [K04570]
* XIAP (138378043): E3 ubiquitin-protein ligase XIAP [K04725; EC 2.3.2.27]
* BID (138396792): BH3 interacting domain death agonist [K04726]
* BECN1 (138391613): beclin [K08334]
* HTRA2 (138400241): HtrA serine peptidase 2 [K08669; EC 3.4.21.108]
* PMAIP1 (138383254): phorbol-12-myristate-13-acetate-induced protein 1 [K10131]
* BBC3 (138374540): Bcl-2-binding component 3 [K10132]
* DIABLO (138401680): diablo [K10522]
* BIRC6 (138400105): baculoviral IAP repeat-containing protein 6 (apollon) [K10586; EC 2.3.2.23]
* BAK1 (138395333): Bcl-2 homologous antagonist/killer [K14021]
* BIRC2 (138383891): baculoviral IAP repeat-containing protein 2/3 [K16060]
* BIRC3 (138383892): baculoviral IAP repeat-containing protein 2/3 [K16060]
* BIRC7 (138400767): baculoviral IAP repeat-containing protein 7/8 [K16061]
* BCL2L11 (138399882): Bcl-2-like protein 11 [K16341]
* SEPTIN4 (138391429): septin 4 [K16943]

This pathway is Apoptosis - multiple species - Eulemur rufifrons (Bennett's brown lemur).
KEGG pathway eruf04215
Class: Cellular Processes > Cell growth and death

Apoptosis is an evolutionarily conserved process used by multicellular organisms to developmentally regulate cell number or to eliminate cells that are potentially detrimental to the organism. The major players are caspases, caspase inhibitors, members of the Bcl-2 family of pro- and anti-apoptotic proteins and adaptors of the Ced-4/APAF-1 type. Mammals, by comparison with Caenorhabditis and Drosophila, exhibit highly complex extrinsic and intrinsic pathways for apoptosis induction. However, recent analyses of whole genome sequences from cnidarians (e.g. Hydra) suggest that the caspase and Bcl-2 families were already highly complex in cnidarians and that Caenorhabditis and Drosophila lost many of the genes involved in apoptosis.
